A KEGG organism pathway
Organism: Mycobacteroides immunogenum (Prokaryotes > Bacteria > Actinomycetota > Mycobacteroides)
Projected from a reference pathway through KEGG orthologs, so not all of it need apply to this organism.

Reactions:
- 1-Hydroxymethylnaphthalene => 1-Naphthaldehyde. 1-Hydroxymethylnaphthalene + NAD+ <=> 1-Naphthaldehyde + NADH + H+ (R06917, EC 1.1.1.1). Catalysed by S-(hydroxymethyl)glutathione dehydrogenase / alcohol dehydrogenase: BAB75_25760.
- (2-Naphthyl)methanol => 2-Naphthaldehyde. (2-Naphthyl)methanol + NAD+ <=> 2-Naphthaldehyde + NADH + H+ (R06927, EC 1.1.1.1). Catalysed by S-(hydroxymethyl)glutathione dehydrogenase / alcohol dehydrogenase: BAB75_25760.

Name of this pathway: Naphthalene degradation - Mycobacteroides immunogenum
KEGG pathway miz00626
Class: Metabolism > Xenobiotics biodegradation and metabolism
